Tp_un0193_001 targets
Thellungiella parvula, PlantRegMap

Method: promoter motif matches that lie in conserved elements or pass the FunTFBS conservation filter

Targets with a functional binding site (FunTFBS) (8):
Tp6g28900, Tp7g33240, Tp5g17230, Tp5g28980, Tp7g26410, Tp5g05270, Tp3g21270, Tp5g34790

Targets with a motif in a conserved element (22):
Tp1g08550, Tp1g28240, Tp2g01130, Tp2g10460, Tp3g09640, Tp3g09720, Tp3g12440, Tp3g12450, Tp3g30950, Tp4g08240, Tp4g22220, Tp5g02470, Tp5g04620, Tp5g14440, Tp5g30800, Tp5g32830, Tp5g34690, Tp6g18520, Tp7g01990, Tp7g20130, Tp7g25030, Tp7g35900
